Tetrahydrofolate biosynthesis in Pyricularia oryzae 70-15

Class: Cofactor biosynthesis. Proteins placed by automatic annotation (unreviewed entries).

Sub-pathway: 4-aminobenzoate from chorismate
Step 1 of 2: aminodeoxychorismate synthase (EC 2.6.1.85). Genes: MGG_17699 (G4NGQ7)
  chorismate + L-glutamine = 4-amino-4-deoxychorismate + L-glutamate [RHEA:11672]

Sub-pathway: 7,8-dihydrofolate from 2-amino-4-hydroxy-6-hydroxymethyl-7,8-dihydropteridine diphosphate and 4-aminobenzoate
Step 1 of 2: dihydropteroate synthase (EC 2.5.1.15); 2-amino-4-hydroxy-6-hydroxymethyldihydropteridine diphosphokinase (EC 2.7.6.3); dihydroneopterin aldolase (EC 4.1.2.25). Genes: MGG_01474 (G4MSK9)
  (7,8-dihydropterin-6-yl)methyl diphosphate + 4-aminobenzoate = 7,8-dihydropteroate + diphosphate [RHEA:19949]
  6-hydroxymethyl-7,8-dihydropterin + ATP = (7,8-dihydropterin-6-yl)methyl diphosphate + AMP + H(+) [RHEA:11412]
  7,8-dihydroneopterin = 6-hydroxymethyl-7,8-dihydropterin + glycolaldehyde [RHEA:10540]

Not placed at a step:
Other members. Genes: MGG_10204 (G4MUQ5)
